RGMA
Organism: Pan troglodytes

Receptors in cell-cell communication lists:
- NEO1: listed by ConnectomeDB2025; inferred from the human pair; PMID 15258590
- TFR2: listed by ConnectomeDB2025; inferred from the human pair; PMID 22728873